Dimethylallyl diphosphate biosynthesis in Alysiella filiformis DSM 16848

Class: Isoprenoid biosynthesis. Proteins placed by automatic annotation (unreviewed entries).

Sub-pathway: dimethylallyl diphosphate from (2E)-4-hydroxy-3-methylbutenyl diphosphate
Step 1 of 1: 4-hydroxy-3-methylbut-2-enyl diphosphate reductase (EC 1.17.7.4). Genes: ispH (SAMN02746062_01646, A0A286EEP2)
  isopentenyl diphosphate + 2 oxidized [2Fe-2S]-[ferredoxin] + H2O = (2E)-4-hydroxy-3-methylbut-2-enyl diphosphate + 2 reduced [2Fe-2S]-[ferredoxin] + 2 H(+) [RHEA:24488]
  dimethylallyl diphosphate + 2 oxidized [2Fe-2S]-[ferredoxin] + H2O = (2E)-4-hydroxy-3-methylbut-2-enyl diphosphate + 2 reduced [2Fe-2S]-[ferredoxin] + 2 H(+) [RHEA:24825]
